Organism: Homo sapiens
Modification: phosphorylation
Evidence: text mining, prediction, high-throughput screens or automatic expansion of pathway diagrams; not curated as such by hand; the effect may be indirect

Proteins and sites reported downstream:
- RELA: Ser536 [REACH; PMID 34305934]

Upstream protein: TIRAP
Protein name: Toll/interleukin-1 receptor domain-containing adapter protein